Pathway: beta-Alanine metabolism - Metabacillus elymi
KEGG pathway meku00410
Organism: Metabacillus elymi (Prokaryotes > Bacteria > Bacilli > Metabacillus)
Derived from the reference map by orthology, which does not show that the pathway is active here.
Class: Metabolism > Metabolism of other amino acids

[Pyrimidine degradation, uracil => beta-alanine, thymine => 3-aminoisobutanoate (module M00046, complete in this genome)]
Step 1: Uracil <=> 5,6-Dihydrouracil. 5,6-Dihydrouracil + NAD+ <=> Uracil + NADH + H+ (R00977, EC 1.3.1.1). Catalysed by dihydropyrimidine dehydrogenase (NAD+) subunit PreT: HUW50_24020; dihydropyrimidine dehydrogenase (NAD+) subunit PreA: preA (HUW50_24015).
Step 2: 5,6-Dihydrouracil <=> 3-Ureidopropionate. 5,6-Dihydrouracil + H2O <=> 3-Ureidopropionate (R02269, EC 3.5.2.2). Catalysed by dihydropyrimidinase: hydA (HUW50_24010).
Step 3: 3-Ureidopropionate <=> beta-Alanine. 3-Ureidopropionate + H2O <=> beta-Alanine + CO2 + Ammonia (R00905, EC 3.5.1.6). Catalysed by beta-ureidopropionase: HUW50_24025.
Step 4: New starting compound: Thymine => (R)-5,6-Dihydrothymine. (R)-5,6-Dihydrothymine + NAD+ <=> Thymine + NADH + H+ (R11026, EC 1.3.1.1). Catalysed by dihydropyrimidine dehydrogenase (NAD+) subunit PreT: HUW50_24020; dihydropyrimidine dehydrogenase (NAD+) subunit PreA: preA.
Step 5: (R)-5,6-Dihydrothymine => (R)-3-Ureidoisobutyrate. (R)-5,6-Dihydrothymine + H2O <=> (R)-3-Ureidoisobutyrate (R03055, EC 3.5.2.2). Catalysed by dihydropyrimidinase: hydA.
Step 6: (R)-3-Ureidoisobutyrate => (R)-3-Amino-2-methylpropanoate. (R)-3-Ureidoisobutyrate + H2O <=> (R)-3-Amino-2-methylpropanoate + CO2 + Ammonia (R04666, EC 3.5.1.6). Catalysed by beta-ureidopropionase: HUW50_24025.

[Further reactions]
  Propanoyl-CoA <=> Propenoyl-CoA. Electron-transferring flavoprotein + Propanoyl-CoA <=> Reduced electron-transferring flavoprotein + Propenoyl-CoA (R04432, EC 1.3.8.1). Catalysed by butyryl-CoA dehydrogenase: HUW50_08095.
  3-Oxopropanoate => Acetyl-CoA. 3-Oxopropanoate + CoA + NAD+ <=> Acetyl-CoA + CO2 + NADH + H+ (R00705, EC 1.2.1.18, 1.2.1.27). Catalysed by malonate-semialdehyde dehydrogenase (acetylating) / methylmalonate-semialdehyde dehydrogenase: HUW50_08815, HUW50_10390, HUW50_23995.
  3-Oxopropanoate => Acetyl-CoA. 3-Oxopropanoate + CoA + NADP+ <=> Acetyl-CoA + CO2 + NADPH + H+ (R00706, EC 1.2.1.18). Catalysed by malonate-semialdehyde dehydrogenase (acetylating) / methylmalonate-semialdehyde dehydrogenase: HUW50_08815, HUW50_10390, HUW50_23995.
  beta-Alanine => Pantothenate. ATP + (R)-Pantoate + beta-Alanine <=> AMP + Diphosphate + Pantothenate (R02473, EC 6.3.2.1). Catalysed by pantoate--beta-alanine ligase: HUW50_26145.
  L-Aspartate => beta-Alanine. L-Aspartate <=> beta-Alanine + CO2 (R00489, EC 4.1.1.11). Catalysed by aspartate 1-decarboxylase: panD (HUW50_26140).
  3-Aminopropanal => beta-Alanine. 3-Aminopropanal + NAD+ + H2O <=> beta-Alanine + NADH + H+ (R00904, EC 1.2.1.3). Catalysed by aldehyde dehydrogenase (NAD+): HUW50_05340.
  4-Aminobutyraldehyde => 4-Aminobutanoate. 4-Aminobutyraldehyde + NAD+ + H2O <=> 4-Aminobutanoate + NADH + H+ (R02549, EC 1.2.1.3). Catalysed by aldehyde dehydrogenase (NAD+): HUW50_05340.

[Modules complete in this genome]
  Pyrimidine degradation, uracil => beta-alanine, thymine => 3-aminoisobutanoate (M00046)
